# Protein homeostasis > ubiquitin-proteasome system > ubiquitin-fold protein conjugation > UFM conjugation > ubiquitin-fold protein (UFM)

Organism: Phyllostachys edulis
Source: MapMan bin assignment (PLAZA 5.0)

Genes assigned to this bin (4):
PH02Gene06845, PH02Gene20479, PH02Gene33418, PH02Gene48535

Identifier: 19.2.2.6.1
Parent bin: Protein homeostasis > ubiquitin-proteasome system > ubiquitin-fold protein conjugation > UFM conjugation
